Fatty acid beta-oxidation in Saccharobesus litoralis

Class: Lipid metabolism. Proteins placed by automatic annotation (unreviewed entries).

Member: long-chain-acyl-CoA dehydrogenase (EC 1.3.8.8); medium-chain acyl-CoA dehydrogenase (EC 1.3.8.7). Genes: C2869_13250 (A0A2S0VT15), fadE (C2869_15415, A0A2S0VU98)
  a long-chain 2,3-saturated fatty acyl-CoA + oxidized [electron-transfer flavoprotein] + H(+) = a long-chain (2E)-enoyl-CoA + reduced [electron-transfer flavoprotein] [RHEA:17721]
  a medium-chain 2,3-saturated fatty acyl-CoA + oxidized [electron-transfer flavoprotein] + H(+) = a medium-chain (2E)-enoyl-CoA + reduced [electron-transfer flavoprotein] [RHEA:14477]
Member: acetyl-CoA C-acyltransferase (EC 2.3.1.16). Genes: fadA (C2869_08785, A0A2S0VQL9), fadI (C2869_12230, A0A2S0VSG3)
  an acyl-CoA + acetyl-CoA = a 3-oxoacyl-CoA + CoA [RHEA:21564]
Member: 3-hydroxyacyl-CoA dehydrogenase (EC 1.1.1.35). Genes: C2869_08780 (A0A2S0VQM2), C2869_12235 (A0A2S0VSG1)
  a (3S)-3-hydroxyacyl-CoA + NAD(+) = a 3-oxoacyl-CoA + NADH + H(+) [RHEA:22432]
